One subsystem of EMBL GEMs Ferrimicrobium acidiphilum DSM 19497, a genome-scale metabolic model of Ferrimicrobium acidiphilum DSM 19497: 4 reactions and 7 genes.
The model file names no subsystems; reactions are grouped by the subsystem or pathway that their identifiers have in BiGG, VMH, KEGG or MetaCyc, so a group may be only a fragment of its pathway.

reaction | equation | compartment | EC | gene rule | PMID
Glutamine synthetase | ATP + L-Glutamate + Ammonium => ADP + L-Glutamine + H+ + Phosphate | cytosol | 6.3.1.2 | WP_052565847.1 or glnII [WP_052566059_1] or FEAC_RS10145 [WP_052566207_1] | -
Glutamate synthase (NADPH) | 2-Oxoglutarate + L-Glutamine + H+ + NADPH => 2 L-Glutamate + NADP+ | cytosol | 1.4.1.13 | FEAC_RS05220 [WP_035388863_1] and WP_052565674.1 | -
Glutamate Decarboxylase | L-Glutamate + H+ => 4-Aminobutanoate + CO2 | cytosol | 4.1.1.15 | gad [WP_035388569_1] | -
Glutamate dehydrogenase  NAD | L-Glutamate + H2O + NAD+ => 2-Oxoglutarate + H+ + NADH + Ammonium | cytosol | 1.4.1.4 | FEAC_RS03565 [WP_052565441_1] | -

Genes: WP_052565847.1, glnII, FEAC_RS10145, gad, FEAC_RS03565, FEAC_RS05220, WP_052565674.1

Subsystem: Glutamate metabolism